A KEGG organism pathway
Organism: Bacillus glycinifermentans (Prokaryotes > Bacteria > Bacilli > Bacillus)
Projected from a reference pathway through KEGG orthologs, so not all of it need apply to this organism.

[Genes]
- dfrA (BGLY_2571): dihydrofolate reductase [K00287; EC 1.5.1.3]
- metH (BGLY_1221): 5-methyltetrahydrofolate-homocysteine methyltransferase [K00548; EC 2.1.1.13]
- BGLY_2074: thymidylate synthase [K00560; EC 2.1.1.45]
- thyA (BGLY_2242): Thymidylate synthase [K00560; EC 2.1.1.45]
- glyA (BGLY_4340): Serine hydroxymethyltransferase [K00600; EC 2.1.2.1]
- BGLY_2942: 5-formyltetrahydrofolate cyclo-ligase [K01934; EC 6.3.3.2]

This pathway is Folate transport and metabolism - Bacillus glycinifermentans.
KEGG pathway bgy04981
Class: Organismal Systems > Digestive system
